# Chloroalkane and chloroalkene degradation - Acinetobacter corruptisaponis
KEGG pathway acot00625
Organism: Acinetobacter corruptisaponis (Prokaryotes > Bacteria > other Gammaproteobacteria > Acinetobacter)
Genes are placed on KEGG's reference pathway by orthology. The organism may not use every step.
Only part of this genome's gene assignments is listed here.
Class: Metabolism > Xenobiotics biodegradation and metabolism

Reactions:
* Chloroacetaldehyde => Chloroacetic acid. Chloroacetaldehyde + NAD+ + H2O <=> Chloroacetic acid + NADH + H+ (R05286, EC 1.2.1.3). Catalysed by aldehyde dehydrogenase (NAD+): QLH32_00365.
* trans-3-Chloro-2-propene-1-ol => trans-3-Chloroallyl aldehyde. trans-3-Chloro-2-propene-1-ol + NAD+ <=> trans-3-Chloroallyl aldehyde + NADH + H+ (R05233, EC 1.1.1.1). Catalysed by alcohol dehydrogenase: QLH32_09045.
* trans-3-Chloroallyl aldehyde => trans-3-Chloroacrylic acid. trans-3-Chloroallyl aldehyde + H2O <=> trans-3-Chloroacrylic acid + 2 H+ (R05237, EC 1.2.1.3). Catalysed by aldehyde dehydrogenase (NAD+): QLH32_00365.
* cis-3-Chloro-2-propene-1-ol => cis-3-Chloroallyl aldehyde. cis-3-Chloro-2-propene-1-ol + NAD+ <=> cis-3-Chloroallyl aldehyde + NADH + H+ (R05234, EC 1.1.1.1). Catalysed by alcohol dehydrogenase: QLH32_09045.
* cis-3-Chloroallyl aldehyde => cis-3-Chloroacrylic acid. cis-3-Chloroallyl aldehyde + H2O <=> cis-3-Chloroacrylic acid + 2 H+ (R05238, EC 1.2.1.3). Catalysed by aldehyde dehydrogenase (NAD+): QLH32_00365.
